Sphingolipid metabolism - Mediterraneibacter gnavus
KEGG pathway rgn00600
Organism: Mediterraneibacter gnavus (Prokaryotes > Bacteria > Clostridia > Mediterraneibacter)
Projected from a reference pathway through KEGG orthologs, so not all of it need apply to this organism.
Class: Metabolism > Lipid metabolism

## Reactions
  Digalactosylceramide => Galactosylceramide. Digalactosylceramide + H2O <=> Galactosylceramide + D-Galactose (R04019, EC 3.2.1.22). Catalysed by alpha-galactosidase: RGna_17195, RGna_17200.
  Lactosylceramide => Glucosylceramide. Lactosylceramide + H2O <=> Glucosylceramide + D-Galactose (R03355, EC 3.2.1.23). Catalysed by beta-galactosidase: RGna_02770, RGna_07950, RGna_08645, RGna_11790, RGna_12080, RGna_14820.
  GM4 => Galactosylceramide. Galactosylceramide + N-Acetylneuraminate <=> GM4 + H2O (R04018, EC 3.2.1.18). Catalysed by sialidase-1: RGna_08355.
  alpha-D-Galactosyl-(1->4)-beta-D-galactosyl-(1->4)-beta-D-glucosyl-(1<->1)-ceramide => Lactosylceramide. alpha-D-Galactosyl-(1->4)-beta-D-galactosyl-(1->4)-beta-D-glucosyl-(1<->1)-ceramide + H2O <=> D-Galactose + Lactosylceramide (R03618, EC 3.2.1.22). Catalysed by alpha-galactosidase: RGna_17195, RGna_17200.
  GM3 => Lactosylceramide. Lactosylceramide + N-Acetylneuraminate <=> GM3 + H2O (R03491, EC 3.2.1.18). Catalysed by sialidase-1: RGna_08355.
